Vancomycin biosynthesis in Tamaricihabitans halophyticus

Class: Antibiotic biosynthesis. Proteins placed by automatic annotation (unreviewed entries).

Other members. Genes: EV191_12132 (A0A4R2QA14)
